Pathway: beta-Lactam resistance - Kushneria marisflavi
KEGG pathway kma01501
Organism: Kushneria marisflavi (Prokaryotes > Bacteria > other Gammaproteobacteria > Kushneria)
Genes are placed on KEGG's reference pathway by orthology. The organism may not use every step.
Class: Human Diseases > Drug resistance: antimicrobial

[Interactions and regulation (reference wiring, genes placed by orthology)]
* B9H00_15870 [penP] inhibits beta-Lactam antibiotics.
* beta-Lactam antibiotics inhibits B9H00_12675 [mrcA], B9H00_01270 [mrdA], B9H00_15445 [ftsI] and the complex of B9H00_10370 [acrB]/B9H00_16490 [acrB]/B9H00_06930 [adeB] + B9H00_10375 [acrA]/B9H00_06925 [adeA] + B9H00_13420 [tolC].
* beta-Lactam antibiotics indirectly activates B9H00_00755 [ampG] and oppB group (oppB, B9H00_12210 [oppA], B9H00_12215 [oppA], B9H00_12220 [oppA], B9H00_12225 [oppA], B9H00_12200 [oppC], B9H00_12195 [oppF]).
* oppB group indirectly activates B9H00_01170 [nagZ].
* B9H00_00755 [ampG] indirectly activates B9H00_01170 [nagZ].
* B9H00_06920 [adeR] indirectly activates B9H00_06925 [adeA] and B9H00_06930 [adeB].

[Genes]
* B9H00_00755: AmpG family muropeptide MFS transporter [K08218]
* B9H00_01170: beta-N-acetylhexosaminidase [K01207; EC 3.2.1.52]
* B9H00_12210: peptide ABC transporter substrate-binding protein [K15580]
* B9H00_12215: peptide ABC transporter substrate-binding protein [K15580]
* B9H00_12220: peptide ABC transporter substrate-binding protein [K15580]
* B9H00_12225: peptide ABC transporter substrate-binding protein [K15580]
* oppB (B9H00_12205): oligopeptide transporter permease [K15581]
* B9H00_12200: peptide ABC transporter permease [K15582]
* B9H00_12195: microcin ABC transporter ATP-binding protein [K10823]
* B9H00_15870: hypothetical protein [K17836; EC 3.5.2.6]
* B9H00_10375: hypothetical protein [K03585]
* B9H00_10370: hypothetical protein [K18138]
* B9H00_16490: hydrophobe/amphiphile efflux-1 family RND transporter [K18138]
* B9H00_06920: DNA-binding response regulator [K18144]
* B9H00_06925: efflux transporter periplasmic adaptor subunit [K18145]
* B9H00_06930: multidrug efflux RND transporter permease subunit [K18146]
* B9H00_13420: type I secretion protein TolC [K12340]
* B9H00_12675: penicillin-binding protein [K05366; EC 2.4.99.28, 3.4.16.4]
* B9H00_01270: penicillin-binding protein 2 [K05515; EC 3.4.16.4]
* B9H00_15445: cell division protein [K03587; EC 3.4.16.4]
